Gastric acid secretion - Echinops telfairi (small Madagascar hedgehog)
KEGG pathway etf04971
Organism: Echinops telfairi (small Madagascar hedgehog) (Eukaryotes > Animals > Mammals > other Eutheria)
The steps and any description are KEGG's general ones. This genome's genes are matched to them by orthology.
Class: Organismal Systems > Digestive system

Gastric acid is a key factor in normal upper gastrointestinal functions, including protein digestion and calcium and iron absorption, as well as providing some protection against bacterial infections. The principal stimulants of acid secretion at the level of the parietal cell are histamine (paracrine), gastrin (hormonal), and acetycholine (ACh; neurocrine). Stimulation of acid secretion typically involves an initial elevation of intracellular calcium and cAMP, followed by activation of protein kinase cascades, which trigger the translocation of the proton pump, H+,K+-ATPase, from cytoplasmic tubulovesicles to the apical plasma membrane and thereby H+ secretion into the stomach lumen.

Interactions and regulation (reference wiring, genes placed by orthology):
* Key: -> activation, -| inhibition, => induced expression, =| repressed expression, --- binding, -+- dissociation, ..> indirect effect, -/- lost interaction, ... state change.
* Acetylcholine -> CHRM3
* CHRM3 -> 101637893 [GNAQ]
* 101637893 [GNAQ] -> PLCB1 group (PLCB1, PLCB3, PLCB4, 101650582 [PLCB])
* PLCB1 group -> D-myo-Inositol 1,4,5-trisphosphate
* D-myo-Inositol 1,4,5-trisphosphate -> ITPR1/ITPR2/ITPR3
* Diacylglycerol -> PLCB1 group; PRKCA/PRKCB/PRKCG
* PRKCA/PRKCB/PRKCG -> EZR (phosphorylation)
* EZR --- 101659333 [ACTB_G1]
* GAST -> CCKBR
* CCKBR -> 101637893 [GNAQ]
* Calcium cation -> CALM2 group (CALM2, CALML4, CALML3, CALM1, CALM3, CALML6, CALML5, 101638094 [CALM], 101651650 [CALM], 115871000 [CALM])
* CALM2 group -> CAMK2B group (CAMK2B, CAMK2G, CAMK2D, CAMK2A); MYLK group (MYLK, MYLK3, MYLK2, MYLK4)
* SST -> SSTR2
* SSTR2 -> GNAI2/GNAI3/GNAI1
* GNAI2/GNAI3/GNAI1 -| ADCY1 group (ADCY1, ADCY2, ADCY3, ADCY4, ADCY5, ADCY6, ADCY7, ADCY8, ADCY9)
* ADCY1 group -> 3',5'-Cyclic AMP
* 3',5'-Cyclic AMP -> PRKACA/PRKACB
* 3',5'-Cyclic AMP -> KCNE2/KCNQ1; KCNJ1 group (KCNJ1, KCNJ2, KCNJ10, KCNJ16) (indirect effect)
* PRKACA/PRKACB -> EZR (phosphorylation)
* Histamine -> HRH2
* HRH2 -> 101650626 [GNAS]/101654894 [GNAS]
* 101650626 [GNAS]/101654894 [GNAS] -> ADCY1 group

Genes:
* MYLK (101647140): myosin light chain kinase, smooth muscle isoform X1 [K00907; EC 2.7.11.18]
* MYLK3 (101647217): myosin light chain kinase 3 isoform X1 [K00907; EC 2.7.11.18]
* MYLK2 (101654866): myosin light chain kinase 2, skeletal/cardiac muscle [K00907; EC 2.7.11.18]
* MYLK4 (101660330): myosin light chain kinase family member 4 [K00907; EC 2.7.11.18]
* ATP1A2 (101648011): sodium/potassium-transporting ATPase subunit alpha-2 [K01539; EC 7.2.2.13]
* 101648541: sodium/potassium-transporting ATPase subunit alpha-4 [K01539; EC 7.2.2.13]
* ATP1A3 (101651601): sodium/potassium-transporting ATPase subunit alpha-3 [K01539; EC 7.2.2.13]
* ATP1A1 (101659884): sodium/potassium-transporting ATPase subunit alpha-1 [K01539; EC 7.2.2.13]
* ATP1B1 (101650239): sodium/potassium-transporting ATPase subunit beta-1 [K01540]
* ATP1B2 (101656219): sodium/potassium-transporting ATPase subunit beta-2 [K01540]
* ATP1B4 (101658188): protein ATP1B4 isoform X1 [K01540]
* ATP1B3 (101663646): sodium/potassium-transporting ATPase subunit beta-3 [K01540]
* ATP4A (101656652): potassium-transporting ATPase alpha chain 1 [K01542; EC 7.2.2.19]
* ATP4B (101645840): potassium-transporting ATPase subunit beta [K01543; EC 7.2.2.19]
* 101638094: calmodulin-alpha-like [K02183]
* CALM2 (101643468): calmodulin-2 [K02183]
* CALML4 (101649322): calmodulin-like protein 4 isoform X1 [K02183]
* CALML3 (101650375): calmodulin-like protein 3 [K02183]
* 101651650: neo-calmodulin-like [K02183]
* CALM1 (101654870): calmodulin-1 [K02183]
* CALM3 (101656820): calmodulin-3 [K02183]
* CALML6 (101662569): calmodulin-like protein 6 [K02183]
* CALML5 (101662916): calmodulin-like protein 5 [K02183]
* 115871000: calmodulin-A-like [K02183]
* PRKCA (101638289): protein kinase C alpha type [K02677; EC 2.7.11.13]
* CHRM3 (101641017): muscarinic acetylcholine receptor M3 [K04131]
* HRH2 (101656843): histamine H2 receptor [K04150]
* CCKBR (101649473): gastrin/cholecystokinin type B receptor [K04195]
* SSTR2 (101642576): somatostatin receptor 2 [K04218]
* PRKACA (101645802): cAMP-dependent protein kinase catalytic subunit alpha isoform X2 [K04345; EC 2.7.11.11]
* PRKACB (101649991): cAMP-dependent protein kinase catalytic subunit beta isoform X1 [K04345; EC 2.7.11.11]
* CAMK2B (101638605): calcium/calmodulin-dependent protein kinase type II subunit beta isoform X1 [K04515; EC 2.7.11.17]
* CAMK2G (101644337): calcium/calmodulin-dependent protein kinase type II subunit gamma [K04515; EC 2.7.11.17]
* CAMK2D (101651457): calcium/calmodulin-dependent protein kinase type II subunit delta isoform X3 [K04515; EC 2.7.11.17]
* CAMK2A (101664486): calcium/calmodulin-dependent protein kinase type II subunit alpha isoform X1 [K04515; EC 2.7.11.17]
* GNAI2 (101641371): guanine nucleotide-binding protein G(i) subunit alpha-2 isoform X1 [K04630]
* GNAI3 (101643144): guanine nucleotide-binding protein G(i) subunit alpha-3 [K04630]
* GNAI1 (101658651): guanine nucleotide-binding protein G(i) subunit alpha-1 [K04630]
* 101650626: neuroendocrine secretory protein 55 [K04632]
* 101654894: guanine nucleotide-binding protein G(s) subunit alpha [K04632]
* 101637893: guanine nucleotide-binding protein G(q) subunit alpha [K04634]
* KCNE2 (101664168): potassium voltage-gated channel Isk-related subfamily E member 2 [K04896]
* KCNK2 (101664200): potassium channel subfamily K member 2 [K04913]
* KCNK10 (101653515): potassium channel subfamily K member 10 [K04920]
* KCNQ1 (101664071): potassium voltage-gated channel KQT-like subfamily member 1 [K04926]
* ITPR1 (101654141): inositol 1,4,5-trisphosphate receptor type 1 [K04958]
* ITPR2 (101638553): inositol 1,4,5-trisphosphate receptor type 2 [K04959]
* ITPR3 (101657031): inositol 1,4,5-trisphosphate receptor type 3 [K04960]
* KCNJ1 (101662389): potassium inwardly-rectifying channel subfamily J member 1 [K04995]
* KCNJ2 (101643204): potassium inwardly-rectifying channel subfamily J member 2 [K04996]
* KCNJ10 (101647701): ATP-sensitive inward rectifier potassium channel 10 [K05003]
* KCNJ16 (101643518): potassium inwardly-rectifying channel subfamily J member 16 [K05009]
* CFTR (101657112): cystic fibrosis transmembrane conductance regulator [K05031; EC 5.6.1.6]
* SST (101648200): somatostatin [K05237]
* 101659333: LOW QUALITY PROTEIN: actin, cytoplasmic 2-like [K05692]
* SLC9A1 (101656593): sodium/hydrogen exchanger 1 [K05742]
* PLCB1 (101647679): 1-phosphatidylinositol 4,5-bisphosphate phosphodiesterase beta-1 [K05858; EC 3.1.4.11]
* 101650582: 1-phosphatidylinositol 4,5-bisphosphate phosphodiesterase beta-2 [K05858; EC 3.1.4.11]
* PLCB3 (101651304): 1-phosphatidylinositol 4,5-bisphosphate phosphodiesterase beta-3 isoform X1 [K05858; EC 3.1.4.11]
* PLCB4 (101656854): 1-phosphatidylinositol 4,5-bisphosphate phosphodiesterase beta-4 isoform X3 [K05858; EC 3.1.4.11]
* EZR (101658452): ezrin [K08007]
* ADCY1 (101661014): adenylate cyclase type 1 [K08041; EC 4.6.1.1]
* ADCY2 (101645045): adenylate cyclase type 2 [K08042; EC 4.6.1.1]
* ADCY3 (101646509): adenylate cyclase type 3 [K08043; EC 4.6.1.1]
* ADCY4 (101644952): adenylate cyclase type 4 isoform X1 [K08044; EC 4.6.1.1]
* ADCY5 (101646822): adenylate cyclase type 5 [K08045; EC 4.6.1.1]
* ADCY6 (101650470): adenylate cyclase type 6 isoform X1 [K08046; EC 4.6.1.1]
* ADCY7 (101640587): LOW QUALITY PROTEIN: adenylate cyclase type 7 [K08047; EC 4.6.1.1]
* ADCY8 (101652236): adenylate cyclase type 8 isoform X1 [K08048; EC 4.6.1.1]
* ADCY9 (101662031): adenylate cyclase type 9 [K08049; EC 4.6.1.1]
* GAST (101651368): gastrin [K13768]
* SLC4A2 (101661174): anion exchange protein 2 isoform X2 [K13855]
* SLC9A4 (101658984): solute carrier family 9 (sodium/hydrogen exchanger), member 4 [K13961]
* SLC26A7 (101656115): solute carrier family 26 (anion exchange transporter), member 7 [K13962]
* CA2 (101660614): carbonic anhydrase 2 [K18245; EC 4.2.1.1]
* PRKCB (101657103): protein kinase C beta type [K19662; EC 2.7.11.13]
* PRKCG (101651846): protein kinase C gamma type [K19663; EC 2.7.11.13]
